NAD metabolism in Polynesia massiliensis MS3
Subsystem of AGORA2 Polynesia massiliensis MS3, a genome-scale metabolic model of Polynesia massiliensis MS3, version 2.01. It holds 11 reactions and 11 genes.
Reactions are grouped by the subsystem they have in other AGORA2 strains.

reaction | equation | compartment | EC | gene rule | PMID
NAD Kinase | ATP + NAD+ → ADP + H+ + NADP+ | cytoplasm | 2.7.1.23 | Polynesia_massiliensis_MS3.RAST.CDS.7196 | -
NAD kinase (dTTP) | dTTP + NAD+ → dTDP + H+ + NADP+ | cytoplasm | 2.7.1.23 | Polynesia_massiliensis_MS3.RAST.CDS.7196 | -
Purine-Nucleoside Phosphorylase | phosphate + N-Ribosylnicotinamide ⇌ H+ + Nicotinamide + alpha-D-Ribose 1-phosphate | cytoplasm | 2.4.2.-, 2.4.2.1 | Polynesia_massiliensis_MS3.RAST.CDS.2512 or Polynesia_massiliensis_MS3.RAST.CDS.2379 | -
nicotinamidase | H2O + Nicotinamide → Nicotinate + Ammonium | cytoplasm | 3.5.1.19 | Polynesia_massiliensis_MS3.RAST.CDS.6453 | -
NAPRTase | H+ + Nicotinate + 5-Phospho-alpha-D-ribose 1-diphosphate → Nicotinate D-ribonucleotide + Diphosphate | cytoplasm | 2.4.2.11 | Polynesia_massiliensis_MS3.RAST.CDS.6429 | -
Nicotinate-Nucleotide Adenylyltransferase | ATP + H+ + Nicotinate D-ribonucleotide → Deamino-NAD+ + Diphosphate | cytoplasm | 2.7.7.1, 2.7.7.18 | Polynesia_massiliensis_MS3.RAST.CDS.6003 | -
NAD synthase (nh3) | ATP + Deamino-NAD+ + Ammonium → AMP + H+ + NAD+ + Diphosphate | cytoplasm | 6.3.1.5, 6.3.5.1 | Polynesia_massiliensis_MS3.RAST.CDS.7429 | -
NAD Synthase (Glutamine-Hydrolysing) | ATP + Deamino-NAD+ + L-glutamine + H2O → AMP + L-glutamate + H+ + NAD+ + Diphosphate | cytoplasm | 6.3.5.1 | Polynesia_massiliensis_MS3.RAST.CDS.7429 | -
Nicotinate-nucleotide dimethylbenzimidazole phosphoribosyltransferase | 5,6-Dimethylbenzimidazole + Nicotinate D-ribonucleotide → N1-(5-Phospho-alpha-D-ribosyl)-5,6-dimethylbenzimidazole + H+ + Nicotinate | cytoplasm | 2.4.2.21 | Polynesia_massiliensis_MS3.RAST.CDS.1716 | -
nucleotide phosphatase | H+ + Nicotinate + alpha-D-Ribose 1-phosphate ⇌ Nicotinate D-ribonucleoside + phosphate | cytoplasm | 2.4.2.1 | Polynesia_massiliensis_MS3.RAST.CDS.2379 or Polynesia_massiliensis_MS3.RAST.CDS.2512 | -
Nicotinate D-Ribonucleotide Phosphohydrolase | H2O + Nicotinate D-ribonucleotide → Nicotinate D-ribonucleoside + phosphate | cytoplasm | 3.1.3.-, 3.1.3.5 | Polynesia_massiliensis_MS3.RAST.CDS.2770 or Polynesia_massiliensis_MS3.RAST.CDS.7370 or Polynesia_massiliensis_MS3.RAST.CDS.4304 | -

Genes: Polynesia_massiliensis_MS3.RAST.CDS.7196, Polynesia_massiliensis_MS3.RAST.CDS.7429, Polynesia_massiliensis_MS3.RAST.CDS.6429, Polynesia_massiliensis_MS3.RAST.CDS.6453, Polynesia_massiliensis_MS3.RAST.CDS.6003, Polynesia_massiliensis_MS3.RAST.CDS.1716, Polynesia_massiliensis_MS3.RAST.CDS.2379, Polynesia_massiliensis_MS3.RAST.CDS.2512, Polynesia_massiliensis_MS3.RAST.CDS.2770, Polynesia_massiliensis_MS3.RAST.CDS.7370, Polynesia_massiliensis_MS3.RAST.CDS.4304